# RNA degradation - Croceicoccus marinus
KEGG pathway cman03018
Organism: Croceicoccus marinus (Prokaryotes > Bacteria > Alphaproteobacteria > Croceicoccus)
The steps and any description are KEGG's general ones. This genome's genes are matched to them by orthology.
Class: Genetic Information Processing > Folding, sorting and degradation

## Genes
* A9D14_02100: RNA pyrophosphohydrolase [K08311; EC 3.6.1.-]
* A9D14_05220: ribonuclease E/G [K08300; EC 3.1.26.12]
* A9D14_06235: phosphopyruvate hydratase [K01689; EC 4.2.1.11]
* A9D14_19255: phosphopyruvate hydratase [K01689; EC 4.2.1.11]
* A9D14_08395: polyribonucleotide nucleotidyltransferase [K00962; EC 2.7.7.8]
* A9D14_09700: DEAD/DEAH box helicase [K11927; EC 5.6.2.7]
* A9D14_07655: ribonuclease R [K12573; EC 3.1.13.1]
* A9D14_12260: DNA helicase RecQ [K03654; EC 5.6.2.4]
* A9D14_13615: transcription termination factor Rho [K03628]
* A9D14_05365: MBL fold hydrolase [K12574; EC 3.1.-.-]
* A9D14_07710: molecular chaperone DnaK [K04043]
* A9D14_11840: chaperonin GroL [K04077; EC 5.6.1.7]
* A9D14_06495: RNA-binding protein hfq [K03666]
* A9D14_04770: RNA degradosome polyphosphate kinase [K00937; EC 2.7.4.1]
* A9D14_09885: polyphosphate kinase 2 [K22468; EC 2.7.4.34]
* A9D14_09690: polynucleotide adenylyltransferase [K00970; EC 2.7.7.19]
